Tetrahydrofolate interconversion in Capnocytophaga canis

Class: One-carbon metabolism. Proteins placed by automatic annotation (unreviewed entries).

Member: glycine hydroxymethyltransferase (EC 2.1.2.1). Genes: glyA (CCAND38_80035, A0A0B7IC01)
  (6R)-5,10-methylene-5,6,7,8-tetrahydrofolate + glycine + H2O = (6S)-5,6,7,8-tetrahydrofolate + L-serine [RHEA:15481]
Member: methylenetetrahydrofolate reductase (NADH) (EC 1.5.1.54); methylenetetrahydrofolate reductase [NAD(P)H] (EC 1.5.1.20). Genes: metF (CCAND38_10148, A0A0B7HX34)
  (6S)-5-methyl-5,6,7,8-tetrahydrofolate + NAD(+) = (6R)-5,10-methylene-5,6,7,8-tetrahydrofolate + NADH + H(+) [RHEA:19821]
Member: formate--tetrahydrofolate ligase (EC 6.3.4.3). Genes: fhs (CCAND38_500026, A0A0B7ID89)
  (6S)-5,6,7,8-tetrahydrofolate + formate + ATP = (6R)-10-formyltetrahydrofolate + ADP + phosphate [RHEA:20221]
Member: methenyltetrahydrofolate cyclohydrolase (EC 3.5.4.9); methylenetetrahydrofolate dehydrogenase (NADP(+)) (EC 1.5.1.5). Genes: folD (CCAND38_490007, A0A0B7ICY2)
  (6R)-5,10-methenyltetrahydrofolate + H2O = (6R)-10-formyltetrahydrofolate + H(+) [RHEA:23700]
  (6R)-5,10-methylene-5,6,7,8-tetrahydrofolate + NADP(+) = (6R)-5,10-methenyltetrahydrofolate + NADPH [RHEA:22812]
